Galactose metabolism - Maribellus comscasis
KEGG pathway mcos00052
Organism: Maribellus comscasis (Prokaryotes > Bacteria > Bacteroidota > Maribellus)
The steps and any description are KEGG's general ones. This genome's genes are matched to them by orthology.
Class: Metabolism > Carbohydrate metabolism

[Galactose degradation, Leloir pathway, galactose => alpha-D-glucose-1P (module M00632, complete in this genome)]
1. D-Galactose <=> alpha-D-Galactose (R10619, EC 5.1.3.3). Catalysed by aldose 1-epimerase: GM418_26825, GM418_28945, GM418_15200, GM418_21710, GM418_23400.
2. alpha-D-Galactose => alpha-D-Galactose 1-phosphate. ATP + alpha-D-Galactose <=> ADP + alpha-D-Galactose 1-phosphate (R01092, EC 2.7.1.6). Catalysed by galactokinase: GM418_21725.
3. alpha-D-Galactose 1-phosphate + UDP-glucose <=> UDP-alpha-D-galactose + D-Glucose 1-phosphate. UDP-glucose + alpha-D-Galactose 1-phosphate <=> D-Glucose 1-phosphate + UDP-alpha-D-galactose (R00955, EC 2.7.7.12). Catalysed by UDPglucose--hexose-1-phosphate uridylyltransferase: GM418_21720.
4. UDP-alpha-D-galactose <=> UDP-glucose. UDP-glucose <=> UDP-alpha-D-galactose (R00291, EC 5.1.3.2). Catalysed by UDP-glucose 4-epimerase: galE (GM418_12680).

[Further reactions]
  D-Galactonate => 2-Dehydro-3-deoxy-D-galactonate. D-Galactonate <=> 2-Dehydro-3-deoxy-D-galactonate + H2O (R03033, EC 4.2.1.6). Catalysed by galactonate dehydratase: GM418_30510, dgoD (GM418_30520).
  D-Tagatose 6-phosphate <=> D-Tagatose 1,6-bisphosphate. D-Tagatose 6-phosphate + ATP <=> D-Tagatose 1,6-bisphosphate + ADP (R03236, EC 2.7.1.11). Catalysed by ATP-dependent phosphofructokinase / diphosphate-dependent phosphofructokinase: GM418_16145.
  Lactose => alpha-D-Glucose + D-Galactose. Lactose + H2O <=> alpha-D-Glucose + D-Galactose (R01678, EC 3.2.1.23). Catalysed by beta-galactosidase: GM418_24200, GM418_24355, GM418_28695, GM418_05760, GM418_08165, GM418_10260, GM418_11065, GM418_11725, GM418_15455.
  alpha-D-Glucose <=> alpha-D-Glucose 6-phosphate. ATP + alpha-D-Glucose <=> ADP + alpha-D-Glucose 6-phosphate (R01786, EC 2.7.1.1, 2.7.1.2). Catalysed by hexokinase: GM418_07580; glucokinase: GM418_24950, GM418_26150, GM418_00720, GM418_09140.
  Galactan => D-Galactose. Galactan + H2O <=> D-Galactose + Galactan (R01105, EC 3.2.1.23). Catalysed by beta-galactosidase: GM418_24200, GM418_24355, GM418_28695, GM418_05760, GM418_08165, GM418_10260, GM418_11065, GM418_11725, GM418_15455; beta-galactosidase: GM418_14290.
  alpha-D-Galactosyl-(1->3)-1D-myo-inositol <=> D-Galactose + myo-Inositol. alpha-D-Galactosyl-(1->3)-1D-myo-inositol + H2O <=> myo-Inositol + D-Galactose (R01194, EC 3.2.1.22). Catalysed by alpha-galactosidase: GM418_01450, GM418_01925, GM418_06700, GM418_09265, GM418_10765, GM418_14220, GM418_21595, GM418_23395.
  Raffinose => Sucrose. Raffinose + H2O <=> D-Galactose + Sucrose (R01103, EC 3.2.1.22). Catalysed by alpha-galactosidase: GM418_01450, GM418_01925, GM418_06700, GM418_09265, GM418_10765, GM418_14220, GM418_21595, GM418_23395.
  Sucrose => D-Glucose + D-Fructose. Sucrose + H2O <=> D-Fructose + D-Glucose (R00801, EC 3.2.1.20). Catalysed by alpha-glucosidase: GM418_28730, GM418_02045, GM418_10650, GM418_12115, GM418_14010.
  Melibiose => D-Galactose + D-Glucose. Melibiose + H2O <=> D-Galactose + D-Glucose (R01101, EC 3.2.1.22). Catalysed by alpha-galactosidase: GM418_01450, GM418_01925, GM418_06700, GM418_09265, GM418_10765, GM418_14220, GM418_21595, GM418_23395.
  Stachyose => D-Galactose + Raffinose. Stachyose + H2O <=> Raffinose + D-Galactose (R03634, EC 3.2.1.22). Catalysed by alpha-galactosidase: GM418_01450, GM418_01925, GM418_06700, GM418_09265, GM418_10765, GM418_14220, GM418_21595, GM418_23395.
  D-Gal alpha 1->6D-Gal alpha 1->6D-Glucose => Melibiose + D-Galactose. D-Gal alpha 1->6D-Gal alpha 1->6D-Glucose + H2O <=> D-Galactose + Melibiose (R05549, EC 3.2.1.22). Catalysed by alpha-galactosidase: GM418_01450, GM418_01925, GM418_06700, GM418_09265, GM418_10765, GM418_14220, GM418_21595, GM418_23395.
  D-Glucose 1-phosphate <=> UDP-glucose. UTP + D-Glucose 1-phosphate <=> Diphosphate + UDP-glucose (R00289, EC 2.7.7.9). Catalysed by UTP--glucose-1-phosphate uridylyltransferase: galU (GM418_21695).
  D-Glucose 1-phosphate <=> alpha-D-Glucose 6-phosphate (R00959, EC 5.4.2.2). Catalysed by phosphoglucomutase: GM418_17815.
  3-beta-D-Galactosyl-sn-glycerol <=> Glycerol + D-Galactose. 3-beta-D-Galactosyl-sn-glycerol + H2O <=> D-Galactose + Glycerol (R01104, EC 3.2.1.22). Catalysed by alpha-galactosidase: GM418_01450, GM418_01925, GM418_06700, GM418_09265, GM418_10765, GM418_14220, GM418_21595, GM418_23395.
  Epimelibiose <=> D-Mannose + D-Galactose. Epimelibiose + H2O <=> D-Mannose + D-Galactose (R01329, EC 3.2.1.22). Catalysed by alpha-galactosidase: GM418_01450, GM418_01925, GM418_06700, GM418_09265, GM418_10765, GM418_14220, GM418_21595, GM418_23395.
  Melibiitol <=> D-Sorbitol + D-Galactose. Melibiitol + H2O <=> D-Sorbitol + D-Galactose (R02926, EC 3.2.1.22). Catalysed by alpha-galactosidase: GM418_01450, GM418_01925, GM418_06700, GM418_09265, GM418_10765, GM418_14220, GM418_21595, GM418_23395.

[Modules complete in this genome]
  Galactose degradation, Leloir pathway, galactose => alpha-D-glucose-1P (M00632)
  UDP-Gal biosynthesis, Gal => UDP-Gal (M00554)
